One subsystem of Gut microbiome atlas model msp_0931, a genome-scale metabolic model of unclassified Clostridiales 5 (metagenomic species pangenome msp_0931): 6 reactions.
The model file names no subsystems; reactions are grouped by the subsystem or pathway that their identifiers have in BiGG, VMH, KEGG or MetaCyc, so a group may be only a fragment of its pathway.

1. Formaldehyde:NAD+ oxidoreductase, EC 1.2.1.46
   H2O + NAD + Formaldehyde → NADH + Formate + 2 H+  (cytosol)

2. Chloroacetaldehyde:NAD+ oxidoreductase, EC 1.2.1.3
   H2O + NAD + 2-Chloroethanal → NADH + 2 H+ + Chloroacetic acid  (cytosol)

3. trans-3-Chloro-2-propene-1-ol:NAD+ oxidoreductase, EC 1.1.1.1
   NAD + trans-3-Chloro-2-propene-1-ol ⇌ NADH + H+ + 3-Chloroallyl aldehyde  (cytosol)

4. rxn03552, EC 1.2.1.3
   H2O + 3-Chloroallyl aldehyde → 3 H+ + trans-3-Chloroacrylic acid  (cytosol)

5. cis-3-Chloro-2-propene-1-ol:NAD+ oxidoreductase, EC 1.1.1.1
   NAD + cis-3-Chloro-2-propene-1-ol ⇌ NADH + H+ + cis-3-Chloroallyl aldehyde  (cytosol)

6. rxn06890, EC 1.2.1.3
   H2O + cis-3-Chloroallyl aldehyde → 3 H+ + cis-3-Chloroacrylic acid  (cytosol)

Subsystem: Chloroalkane and chloroalkene degradation